Organism: Anatilimnocola aggregata. Proteins placed by automatic annotation (unreviewed entries).

Sub-pathway: D-ribose 5-phosphate from beta-D-ribopyranose
Step 2 of 2: ribokinase (EC 2.7.1.15). Genes: rbsK (ETAA8_41290, A0A517YFS0)
  D-ribose + ATP = D-ribose 5-phosphate + ADP + H(+) [RHEA:13697]

Pathway: D-ribose degradation (carbohydrate metabolism) in Anatilimnocola aggregata.
